One subsystem of 16bestgem Dictyota dichotoma MALE, a genome-scale metabolic model of Dictyota dichotoma: 5 reactions and 9 genes.

1. 5-methyltetrahydropteroyltri-L-glutamate:L-homocysteine S-methyltransferase
   5-methyltetrahydropteroyl tri-L-glutamate + L-homocysteine → tetrahydropteroyl tri-L-glutamate + L-methionine  (cytosol)
   Genes: D_dichotoma_M_contig1406_3014_1 and D_dichotoma_M_contig1406_3013_1

2. ATP:L-homoserine O-phosphotransferase
   L-homoserine + ATP → O-phospho-L-homoserine + ADP + H+  (cytosol)
   Genes: (D_dichotoma_M_contig2704_9344_1) or (D_dichotoma_M_contig496_15188_1)

3. cystathionine gamma-synthase
   L-cysteine + O-phospho-L-homoserine → L-cystathionine + phosphate  (cytosol)
   Genes: (D_dichotoma_M_contig2043_6531_1) or (D_dichotoma_M_contig107_624_1) or (D_dichotoma_M_contig962_20336_1)

4. RXN-15124
   2-aminoprop-2-enoate → 2-iminopropanoate  (cytosol)

5. RXN-15127
   2-iminopropanoate + H2O → pyruvate + ammonium  (cytosol)
   Genes: (D_dichotoma_M_contig465_14593_1) or (D_dichotoma_M_contig1783_5187_1)

Genes: D_dichotoma_M_contig2043_6531_1, D_dichotoma_M_contig107_624_1, D_dichotoma_M_contig962_20336_1, D_dichotoma_M_contig1406_3014_1, D_dichotoma_M_contig1406_3013_1, D_dichotoma_M_contig2704_9344_1, D_dichotoma_M_contig496_15188_1, D_dichotoma_M_contig465_14593_1, D_dichotoma_M_contig1783_5187_1

Subsystem: L-methionine biosynthesis II (plants)